Glutathione biosynthesis in Sulfuriroseicoccus oceanibius

Class: Sulfur metabolism. Proteins placed by automatic annotation (unreviewed entries).

Sub-pathway: glutathione from L-cysteine and L-glutamate
Step 1 of 2: glutamate--cysteine ligase (EC 6.3.2.2). Genes: gshAB (G3M56_011215, A0A6B3L9W1)
  L-cysteine + L-glutamate + ATP = gamma-L-glutamyl-L-cysteine + ADP + phosphate + H(+) [RHEA:13285]
